One subsystem of EMBL GEMs Pediococcus argentinicus DSM 23026, a genome-scale metabolic model of Pediococcus argentinicus DSM 23026: 6 reactions and 5 genes.
The model file names no subsystems; reactions are grouped by the subsystem or pathway that their identifiers have in BiGG, VMH, KEGG or MetaCyc, so a group may be only a fragment of its pathway.

1. D-serine dehydrogenase
   NADP+ + D-Serine <-> 2-Aminomalonate semialdehyde + H+ + NADPH  (cytosol)
   Genes: WP_057799561.1

2. L-serine dehydrogenase, EC 1.1.1.276
   NADP+ + L-Serine <-> 2-Aminomalonate semialdehyde + H+ + NADPH  (cytosol)
   Genes: WP_057799561.1 or WP_057800347.1

3. Glycine hydroxymethyltransferase, reversible, EC 2.1.2.1
   L-Serine + 5,6,7,8-Tetrahydrofolate <-> Glycine + H2O + 5,10-Methylenetetrahydrofolate  (cytosol)
   Genes: WP_057800280.1

4. Glycine C-acetyltransferase, EC 2.3.1.37
   Acetyl-CoA + Glycine <-> L-2-Amino-3-oxobutanoate + CoA  (cytosol)

5. Glycerate kinase, EC 2.7.1.31
   ATP + (R)-Glycerate -> D-Glycerate 2-phosphate + ADP + H+  (cytosol)
   Genes: WP_083486806.1

6. D-serine deaminase, EC 4.3.1.18
   D-Serine -> Ammonium + Pyruvate  (cytosol)
   Genes: WP_057797974.1

Genes: WP_057799561.1, WP_057800280.1, WP_083486806.1, WP_057800347.1, WP_057797974.1

Subsystem: Glycine and Serine Metabolism